Organism: Shouchella lonarensis. Proteins placed by automatic annotation (unreviewed entries).

Member: pyridoxal 5'-phosphate synthase (glutamine hydrolyzing) (EC 4.3.3.6). Genes: pdxS (SAMN05421737_1096, A0A1G6LUM3)
  aldehydo-D-ribose 5-phosphate + D-glyceraldehyde 3-phosphate + L-glutamine = pyridoxal 5'-phosphate + L-glutamate + phosphate + 3 H2O + H(+) [RHEA:31507]
Member: pyridoxal 5'-phosphate synthase (glutamine hydrolyzing) (EC 4.3.3.6); glutaminase (EC 3.5.1.2). Genes: pdxT (SAMN05421737_1097, A0A1G6LW56)
  aldehydo-D-ribose 5-phosphate + D-glyceraldehyde 3-phosphate + L-glutamine = pyridoxal 5'-phosphate + L-glutamate + phosphate + 3 H2O + H(+) [RHEA:31507]
  L-glutamine + H2O = L-glutamate + NH4(+) [RHEA:15889]

Pathway: pyridoxal 5'-phosphate biosynthesis (cofactor biosynthesis) in Shouchella lonarensis.
